Target: Nr2e1
Organism: Mus musculus (translated from human by orthology)
Identifier: Q64104
Protein name: Nuclear receptor subfamily 2 group E member 1

Regulation collected from pathway and interaction resources:
Nr2e1 (Nuclear receptor subfamily 2 group E member 1) represses transcription of Nr2e1 [ExTRI, NTNU.Curated, Pavlidis2021; PMID 22194602, 8430097]
E2f4 (Transcription factor E2F4) regulates transcription of Nr2e1 [HTRIdb; PMID 17531812]
Sox2 induces transcription of Nr2e1 [ExTRI, NTNU.Curated, PAZAR, Pavlidis2021, SIGNOR, DoRothEA confidence D; PMID 22194602]
Binding partners, no direction known: A3KG93 [HINT, IntAct; PMID 18391013, 28420882, 36321378]; Bcl11a [HINT, Lit-BM-17; PMID 22675500, 23975195]